Organism: Triticum turgidum
Source: MapMan bin assignment (PLAZA 5.0)

Genes assigned to this bin (1):
- TRITD5Bv1G233670

MapMan bin: RNA processing > organelle machinery > RNA modification > C-to-U RNA editing > PPR-type RNA editing factor activities > RNA editing factor (CRR28)
Identifier: 16.11.3.3.4.46
Parent bin: RNA processing > organelle machinery > RNA modification > C-to-U RNA editing > PPR-type RNA editing factor activities
